EMBL GEMs Chryseobacterium caeni DSM 17710: Pyruvate metabolism
Organism: Chryseobacterium caeni DSM 17710
6 reactions and 6 genes.
The model file names no subsystems; reactions are grouped by the subsystem or pathway that their identifiers have in BiGG, VMH, KEGG or MetaCyc, so a group may be only a fragment of its pathway.

1. Acetyl-CoA synthetase, EC 6.2.1.1
   Acetate + ATP + Coenzyme A => Acetyl-CoA + AMP + Diphosphate  (cytosol)
   Genes: WP_027384430.1

2. (S)-Malate:(acceptor) oxidoreductase, EC 1.1.5.4
   Flavin adenine dinucleotide oxidized + L-Malate => Flavin adenine dinucleotide reduced + Oxaloacetate  (cytosol)
   Genes: WP_027383660.1

3. D-lactate dehydrogenase, EC 1.1.1.28
   D-Lactate + Nicotinamide adenine dinucleotide <=> H+ + Nicotinamide adenine dinucleotide - reduced + Pyruvate  (cytosol)
   Genes: WP_027383474.1

4. Pyruvate flavodoxin oxidoreductase, EC 1.2.7.-, 1.2.7.1
   Coenzyme A + H+ + Pyruvate + Flavodoxin (oxidized) - obsolete => Acetyl-CoA + CO2 + Flavodoxin (reduced) - obsolete  (cytosol)
   Genes: WP_027385086.1 and WP_084403400.1

5. Alcohol dehydrogenase  reverse rxn  acetaldehyde   ethanol, EC 1.1.1.71
   Acetaldehyde + H+ + Nicotinamide adenine dinucleotide - reduced => Ethanol + Nicotinamide adenine dinucleotide  (cytosol)
   Genes: WP_027381942.1

6. Alcohol dehydrogenase (ethanol), EC 1.1.1.71
   Ethanol + Nicotinamide adenine dinucleotide <=> Acetaldehyde + H+ + Nicotinamide adenine dinucleotide - reduced  (cytosol)
   Genes: WP_027381942.1

Genes: WP_027384430.1, WP_027381942.1, WP_027383660.1, WP_027383474.1, WP_027385086.1, WP_084403400.1